# Cell wall organisation > hemicellulose > mixed-linked glucan > D-glucan synthase (CSLH)

Organism: Oryza sativa Japonica Group
Source: MapMan bin assignment (MapMan store resource 541)

Genes assigned to this bin (2):
- LOC4348359 (cellulose synthase-like protein H1)
- LOC4335860 (cellulose synthase-like protein H2)

Identifier: 21.2.4.2
Parent bin: Cell wall organisation > hemicellulose > mixed-linked glucan
